# Cytoskeleton organisation > microtubular network > alpha-beta-Tubulin heterodimer

Organism: Setaria viridis
Source: MapMan bin assignment (PLAZA 5.0)

Cytoskeleton organisation > microtubular network > alpha-beta-Tubulin heterodimer > component alpha-Tubulin (4):
- LOC117835746 (tubulin alpha-2 chain)
- LOC117837289 (tubulin alpha-3 chain)
- LOC117840448 (tubulin alpha-1 chain)
- LOC117844871 (tubulin alpha-3 chain)

Cytoskeleton organisation > microtubular network > alpha-beta-Tubulin heterodimer > component beta-Tubulin (8):
LOC117853745, Sevir.5G358100, LOC117856123, LOC117838531, LOC117850743, LOC117851794, LOC117836177, LOC117837829

Identifier: 20.1.1
Parent bin: Cytoskeleton organisation > microtubular network
Child terms with annotated genes: Cytoskeleton organisation > microtubular network > alpha-beta-Tubulin heterodimer > component alpha-Tubulin (4); Cytoskeleton organisation > microtubular network > alpha-beta-Tubulin heterodimer > component beta-Tubulin (8)
